Glycerophospholipid metabolism - Clostridium cellulosi
KEGG pathway ccel00564
Organism: Clostridium cellulosi (Prokaryotes > Bacteria > Clostridia > unclassified Oscillospiraceae)
Projected from a reference pathway through KEGG orthologs, so not all of it need apply to this organism.
Class: Metabolism > Lipid metabolism

Reactions:
* Phosphatidate => CDP-diacylglycerol. CTP + Phosphatidate <=> Diphosphate + CDP-diacylglycerol (R01799, EC 2.7.7.41). Catalysed by phosphatidate cytidylyltransferase: CCDG5_1647.
* 1,2-Diacyl-sn-glycerol => Phosphatidate. ATP + 1,2-Diacyl-sn-glycerol <=> ADP + Phosphatidate (R02240, EC 2.7.1.107). Catalysed by diacylglycerol kinase (ATP): CCDG5_1690.
* sn-Glycerol 3-phosphate <=> Glycerone phosphate. sn-Glycerol 3-phosphate + NAD+ <=> Glycerone phosphate + NADH + H+ (R00842, EC 1.1.1.94). Catalysed by glycerol-3-phosphate dehydrogenase (NAD(P)+): gpsA (CCDG5_1384).
* 1-Acyl-sn-glycerol 3-phosphate => Phosphatidate. Phosphatidate + CoA <=> 1-Acyl-sn-glycerol 3-phosphate + Acyl-CoA (R02241, EC 2.3.1.51). Catalysed by 1-acyl-sn-glycerol-3-phosphate acyltransferase: CCDG5_1100.
* sn-Glycerol 3-phosphate <=> Glycerone phosphate. sn-Glycerol 3-phosphate + NADP+ <=> Glycerone phosphate + NADPH + H+ (R00844, EC 1.1.1.94). Catalysed by glycerol-3-phosphate dehydrogenase (NAD(P)+): gpsA.
* sn-Glycerol 3-phosphate => CDP-glycerol. CTP + sn-Glycerol 3-phosphate <=> Diphosphate + CDP-glycerol (R00856, EC 2.7.7.39). Catalysed by glycerol-3-phosphate cytidylyltransferase: CCDG5_1917.
* sn-Glycerol 3-phosphate => 1-Acyl-sn-glycerol 3-phosphate. Acyl phosphate + sn-Glycerol 3-phosphate <=> 1-Acyl-sn-glycerol 3-phosphate + Orthophosphate (R12241, EC 2.3.1.275). Catalysed by acyl phosphate:glycerol-3-phosphate acyltransferase: CCDG5_1385, CCDG5_1872.
* CDP-diacylglycerol => Phosphatidylglycerophosphate. CDP-diacylglycerol + sn-Glycerol 3-phosphate <=> CMP + Phosphatidylglycerophosphate (R01801, EC 2.7.8.5). Catalysed by CDP-diacylglycerol---glycerol-3-phosphate 3-phosphatidyltransferase: CCDG5_1684.
* Phosphatidylglycerophosphate => Phosphatidylglycerol. Phosphatidylglycerophosphate + H2O <=> Phosphatidylglycerol + Orthophosphate (R02029, EC 3.1.3.27). Catalysed by phosphatidylglycerophosphatase: CCDG5_0479.
* CDP-diacylglycerol + Phosphatidylglycerol => Cardiolipin. Phosphatidylglycerol + CDP-diacylglycerol <=> Cardiolipin + CMP (R02030, EC 2.7.8.41). Catalysed by cardiolipin synthase (CMP-forming): CCDG5_1439.
* Phosphatidylglycerol => Cardiolipin. 2 Phosphatidylglycerol <=> Cardiolipin + Glycerol (R07390, EC 2.7.8.-). Catalysed by cardiolipin synthase A/B: cls (CCDG5_0036).
